Gluconeogenesis in Hylemonella gracilis ATCC 19624

Class: Carbohydrate biosynthesis. Proteins placed by automatic annotation (unreviewed entries).

Member: pyruvate, water dikinase (EC 2.7.9.2). Genes: HGR_04139 (F3KQV3)
  pyruvate + ATP + H2O = phosphoenolpyruvate + AMP + phosphate + 2 H(+) [RHEA:11364]
Member: glucose-6-phosphate isomerase (EC 5.3.1.9). Genes: pgi (HGR_10695, F3KUK5)
  alpha-D-glucose 6-phosphate = beta-D-fructose 6-phosphate [RHEA:11816]
Member: triose-phosphate isomerase (EC 5.3.1.1). Genes: tpiA (HGR_02543, F3KPZ6)
  D-glyceraldehyde 3-phosphate = dihydroxyacetone phosphate [RHEA:18585]
